Target: RHOG
Organism: Homo sapiens
Evidence: text mining, prediction, high-throughput screens or automatic expansion of pathway diagrams; not curated as such by hand
Identifier: P84095
Protein name: Rho-related GTP-binding protein RhoG

Text-mined or predicted regulation:
1. Transcription factors without a cited paper, each regulates transcription of RHOG: CEBPD, ETV6, LYL1, NEUROD1, NR4A1, SMAD1, SMAD5, STAT1, ZNF318 [ReMap, DoRothEA confidence D]; CTCF, EGR1, ETS1, GATA2, PRDM14, TAL1, TFAP2C [PAZAR, DoRothEA confidence D]; E2F4, SPI1 [ARACNe-GTEx, PAZAR, DoRothEA confidence D]